MapMan bin: Photosynthesis > calvin cycle > ribulose-1,5-bisphosphat carboxylase/oxygenase (RuBisCo) activity > RuBisCo regulation > carboxy-D-arabinitol-1-phosphatase (CA1PP)
Species: Lactuca sativa
Database: MapMan bin assignment (PLAZA 5.0)
Identifier: 1.2.1.3.4
Parent bin: Photosynthesis > calvin cycle > ribulose-1,5-bisphosphat carboxylase/oxygenase (RuBisCo) activity > RuBisCo regulation

Genes assigned to this bin (1):
- Lsat_1_v5_gn_1_62161
